Organism: Photorhabdus khanii NC19. Proteins placed by automatic annotation (unreviewed entries).

Sub-pathway: L-threonine from L-aspartate
Step 1 of 5: aspartate kinase (EC 2.7.2.4). Genes: PTE_02515 (W3V8B0)
  L-aspartate + ATP = 4-phospho-L-aspartate + ADP [RHEA:23776]
Step 1 of 5: aspartate kinase (EC 2.7.2.4); homoserine dehydrogenase (EC 1.1.1.3). Genes: PTE_01693 (W3V8J6), PTE_01101 (W3VBN6)
  L-aspartate + ATP = 4-phospho-L-aspartate + ADP [RHEA:23776]
  L-homoserine + NAD(+) = L-aspartate 4-semialdehyde + NADH + H(+) [RHEA:15757]
  L-homoserine + NADP(+) = L-aspartate 4-semialdehyde + NADPH + H(+) [RHEA:15761]
Step 2 of 5: aspartate-semialdehyde dehydrogenase (EC 1.2.1.11). Genes: asd (PTE_01901, W3V9S2)
  L-aspartate 4-semialdehyde + phosphate + NADP(+) = 4-phospho-L-aspartate + NADPH + H(+) [RHEA:24284]
Step 4 of 5: homoserine kinase (EC 2.7.1.39). Genes: thrB (PTE_01100, W3V9I3)
  L-homoserine + ATP = O-phospho-L-homoserine + ADP + H(+) [RHEA:13985]
Step 5 of 5: threonine synthase (EC 4.2.3.1). Genes: PTE_01099 (W3V9G6)
  O-phospho-L-homoserine + H2O = L-threonine + phosphate [RHEA:10840]

Pathway: L-threonine biosynthesis (amino-acid biosynthesis) in Photorhabdus khanii NC19.
